Organism: Eutrema salsugineum
Source: PlantRegMap (part 5 of 5)
Method: promoter scan with the factor's binding motif, no further support

Genes with the motif in their promoter, continued:
Thhalv10028977m.g, Thhalv10009554m.g, Thhalv10004263m.g, Thhalv10010622m.g, Thhalv10001321m.g, Thhalv10028898m.g, Thhalv10018453m.g, Thhalv10023227m.g, Thhalv10016210m.g, Thhalv10007496m.g, Thhalv10011708m.g, Thhalv10011365m.g, Thhalv10018646m.g, Thhalv10011901m.g, Thhalv10024017m.g, Thhalv10006835m.g, Thhalv10015018m.g, Thhalv10011878m.g, Thhalv10022472m.g, Thhalv10021067m.g, Thhalv10012499m.g, Thhalv10024983m.g, Thhalv10000257m.g, Thhalv10021350m.g, Thhalv10011159m.g,
Thhalv10020134m.g, Thhalv10004554m.g, Thhalv10022906m.g, Thhalv10025230m.g, Thhalv10023521m.g, Thhalv10021085m.g, Thhalv10003519m.g, Thhalv10007673m.g, Thhalv10028914m.g, Thhalv10021455m.g, Thhalv10018186m.g, Thhalv10028924m.g, Thhalv10018622m.g, Thhalv10027717m.g, Thhalv10003181m.g, Thhalv10007054m.g, Thhalv10023709m.g, Thhalv10008646m.g, Thhalv10005514m.g, Thhalv10019888m.g, Thhalv10010174m.g, Thhalv10028717m.g, Thhalv10005643m.g, Thhalv10022225m.g, Thhalv10024004m.g,
Thhalv10001032m.g, Thhalv10004638m.g, Thhalv10004766m.g, Thhalv10027034m.g, Thhalv10009081m.g, Thhalv10019683m.g, Thhalv10017869m.g, Thhalv10010121m.g, Thhalv10005582m.g, Thhalv10020030m.g, Thhalv10019784m.g, Thhalv10015965m.g, Thhalv10022026m.g, Thhalv10027593m.g, Thhalv10023423m.g, Thhalv10010684m.g, Thhalv10006072m.g, Thhalv10001785m.g, Thhalv10010383m.g, Thhalv10014602m.g, Thhalv10021060m.g, Thhalv10004160m.g, Thhalv10020216m.g, Thhalv10027798m.g, Thhalv10015906m.g,
Thhalv10001310m.g, Thhalv10011441m.g, Thhalv10017838m.g, Thhalv10001826m.g, Thhalv10028680m.g, Thhalv10014989m.g, Thhalv10015197m.g, Thhalv10017031m.g, Thhalv10000993m.g, Thhalv10021406m.g, Thhalv10023072m.g, Thhalv10027870m.g, Thhalv10015527m.g, Thhalv10017175m.g, Thhalv10008859m.g, Thhalv10002438m.g, Thhalv10008049m.g, Thhalv10028540m.g, Thhalv10021300m.g, Thhalv10012881m.g, Thhalv10008406m.g, Thhalv10008750m.g, Thhalv10025236m.g, Thhalv10015634m.g, Thhalv10017051m.g,
Thhalv10015168m.g, Thhalv10011568m.g, Thhalv10025710m.g, Thhalv10022962m.g, Thhalv10017937m.g, Thhalv10007164m.g, Thhalv10008962m.g, Thhalv10017270m.g, Thhalv10013789m.g, Thhalv10009366m.g, Thhalv10005244m.g, Thhalv10007009m.g, Thhalv10020094m.g, Thhalv10017155m.g, Thhalv10002783m.g, Thhalv10003733m.g, Thhalv10010512m.g, Thhalv10012007m.g, Thhalv10025100m.g, Thhalv10021971m.g, Thhalv10003178m.g, Thhalv10000763m.g, Thhalv10018054m.g, Thhalv10012002m.g, Thhalv10022226m.g,
Thhalv10004623m.g, Thhalv10002841m.g, Thhalv10014300m.g, Thhalv10011605m.g, Thhalv10024530m.g, Thhalv10021717m.g, Thhalv10026506m.g, Thhalv10026333m.g, Thhalv10013583m.g, Thhalv10000109m.g, Thhalv10002030m.g, Thhalv10027742m.g, Thhalv10011490m.g, Thhalv10015870m.g, Thhalv10000592m.g, Thhalv10016082m.g, Thhalv10007940m.g, Thhalv10019120m.g, Thhalv10014506m.g, Thhalv10006929m.g, Thhalv10007012m.g, Thhalv10008528m.g, Thhalv10026854m.g, Thhalv10021097m.g, Thhalv10024467m.g,
Thhalv10027575m.g, Thhalv10027349m.g, Thhalv10021272m.g, Thhalv10024611m.g, Thhalv10018291m.g, Thhalv10009900m.g, Thhalv10004885m.g, Thhalv10006178m.g, Thhalv10025885m.g, Thhalv10021765m.g, Thhalv10026035m.g, Thhalv10023553m.g, Thhalv10004659m.g, Thhalv10006809m.g, Thhalv10018648m.g, Thhalv10017378m.g, Thhalv10011600m.g, Thhalv10022593m.g, Thhalv10027443m.g, Thhalv10013417m.g, Thhalv10013785m.g, Thhalv10001643m.g, Thhalv10024524m.g, Thhalv10024424m.g, Thhalv10014665m.g,
Thhalv10004918m.g, Thhalv10001760m.g, Thhalv10007355m.g, Thhalv10024539m.g, Thhalv10027989m.g, Thhalv10025733m.g, Thhalv10028434m.g, Thhalv10021618m.g, Thhalv10007772m.g, Thhalv10016221m.g, Thhalv10015787m.g, Thhalv10020469m.g, Thhalv10014640m.g, Thhalv10026557m.g, Thhalv10019699m.g, Thhalv10018478m.g, Thhalv10000891m.g, Thhalv10002664m.g, Thhalv10022868m.g, Thhalv10020319m.g, Thhalv10016970m.g, Thhalv10005797m.g, Thhalv10027147m.g, Thhalv10024053m.g, Thhalv10004526m.g,
Thhalv10002005m.g, Thhalv10027135m.g, Thhalv10010701m.g, Thhalv10002272m.g, Thhalv10003349m.g, Thhalv10012879m.g, Thhalv10016479m.g, Thhalv10025423m.g, Thhalv10027527m.g, Thhalv10002595m.g, Thhalv10011463m.g, Thhalv10017468m.g, Thhalv10025203m.g, Thhalv10005590m.g, Thhalv10029104m.g, Thhalv10023875m.g, Thhalv10011176m.g, Thhalv10013426m.g, Thhalv10022571m.g, Thhalv10011861m.g, Thhalv10025752m.g, Thhalv10007539m.g, Thhalv10009478m.g, Thhalv10003063m.g, Thhalv10018013m.g,
Thhalv10003834m.g, Thhalv10009287m.g, Thhalv10009201m.g, Thhalv10008686m.g, Thhalv10017335m.g, Thhalv10002236m.g, Thhalv10011153m.g, Thhalv10001296m.g, Thhalv10012453m.g, Thhalv10018266m.g, Thhalv10005464m.g, Thhalv10004426m.g, Thhalv10018356m.g, Thhalv10018869m.g, Thhalv10022158m.g, Thhalv10001354m.g, Thhalv10024241m.g, Thhalv10007692m.g, Thhalv10008036m.g, Thhalv10003387m.g, Thhalv10022094m.g, Thhalv10013663m.g, Thhalv10027469m.g, Thhalv10019001m.g, Thhalv10022628m.g,
Thhalv10005773m.g, Thhalv10006850m.g, Thhalv10025220m.g, Thhalv10005513m.g, Thhalv10012050m.g, Thhalv10004121m.g, Thhalv10000336m.g, Thhalv10008522m.g, Thhalv10021398m.g, Thhalv10026175m.g, Thhalv10001688m.g, Thhalv10010005m.g, Thhalv10006375m.g, Thhalv10003437m.g, Thhalv10022543m.g, Thhalv10026131m.g, Thhalv10009277m.g, Thhalv10016765m.g, Thhalv10003966m.g, Thhalv10013277m.g, Thhalv10028754m.g, Thhalv10022307m.g, Thhalv10017224m.g, Thhalv10029163m.g, Thhalv10024051m.g,
Thhalv10009641m.g, Thhalv10013536m.g, Thhalv10025079m.g, Thhalv10001685m.g, Thhalv10016324m.g, Thhalv10024361m.g, Thhalv10007074m.g, Thhalv10026820m.g, Thhalv10012684m.g, Thhalv10020496m.g, Thhalv10008192m.g, Thhalv10016237m.g, Thhalv10027972m.g, Thhalv10011072m.g, Thhalv10019218m.g, Thhalv10011608m.g, Thhalv10023556m.g, Thhalv10006358m.g, Thhalv10010632m.g, Thhalv10012239m.g, Thhalv10022288m.g, Thhalv10022053m.g, Thhalv10004536m.g, Thhalv10005363m.g, Thhalv10002311m.g,
Thhalv10008979m.g, Thhalv10026852m.g, Thhalv10011990m.g, Thhalv10014292m.g, Thhalv10023225m.g, Thhalv10008971m.g, Thhalv10000277m.g, Thhalv10022780m.g, Thhalv10006799m.g, Thhalv10001768m.g, Thhalv10028757m.g, Thhalv10027899m.g, Thhalv10023268m.g, Thhalv10007876m.g, Thhalv10025756m.g, Thhalv10020484m.g, Thhalv10005225m.g, Thhalv10024772m.g, Thhalv10023849m.g, Thhalv10006086m.g, Thhalv10006052m.g, Thhalv10022260m.g, Thhalv10001416m.g, Thhalv10017878m.g, Thhalv10003790m.g,
Thhalv10011312m.g, Thhalv10028078m.g, Thhalv10025668m.g, Thhalv10016055m.g, Thhalv10022689m.g, Thhalv10024285m.g, Thhalv10008268m.g, Thhalv10011053m.g, Thhalv10004233m.g, Thhalv10003471m.g, Thhalv10021033m.g, Thhalv10012985m.g, Thhalv10020035m.g, Thhalv10020276m.g, Thhalv10014751m.g, Thhalv10019856m.g, Thhalv10019262m.g, Thhalv10000568m.g, Thhalv10026528m.g, Thhalv10021714m.g, Thhalv10010587m.g, Thhalv10017609m.g, Thhalv10003843m.g, Thhalv10023940m.g, Thhalv10019855m.g,
Thhalv10026317m.g, Thhalv10023461m.g, Thhalv10007812m.g, Thhalv10005184m.g, Thhalv10009894m.g, Thhalv10004768m.g, Thhalv10026286m.g, Thhalv10026393m.g, Thhalv10024300m.g, Thhalv10003210m.g, Thhalv10010810m.g, Thhalv10013218m.g, Thhalv10022262m.g, Thhalv10004825m.g, Thhalv10016843m.g, Thhalv10001176m.g, Thhalv10024988m.g, Thhalv10027405m.g, Thhalv10002337m.g, Thhalv10006097m.g, Thhalv10014944m.g, Thhalv10018887m.g, Thhalv10006864m.g, Thhalv10022498m.g, Thhalv10024489m.g,
Thhalv10009401m.g, Thhalv10001374m.g, Thhalv10022909m.g, Thhalv10012486m.g, Thhalv10028380m.g, Thhalv10014742m.g, Thhalv10016191m.g, Thhalv10029341m.g, Thhalv10026274m.g, Thhalv10017269m.g, Thhalv10015949m.g, Thhalv10014689m.g, Thhalv10015764m.g, Thhalv10026709m.g, Thhalv10003771m.g, Thhalv10005922m.g, Thhalv10016804m.g, Thhalv10024410m.g, Thhalv10008203m.g, Thhalv10007844m.g, Thhalv10011561m.g, Thhalv10003812m.g, Thhalv10011663m.g, Thhalv10007529m.g, Thhalv10007262m.g,
Thhalv10017009m.g, Thhalv10012543m.g, Thhalv10022846m.g, Thhalv10017987m.g, Thhalv10022208m.g, Thhalv10021189m.g, Thhalv10003193m.g, Thhalv10023057m.g, Thhalv10013997m.g, Thhalv10020196m.g, Thhalv10011594m.g, Thhalv10029247m.g, Thhalv10001281m.g, Thhalv10011628m.g, Thhalv10004892m.g, Thhalv10011482m.g, Thhalv10027659m.g, Thhalv10005338m.g, Thhalv10011025m.g, Thhalv10022091m.g, Thhalv10003677m.g, Thhalv10019441m.g, Thhalv10000334m.g, Thhalv10022777m.g, Thhalv10027830m.g,
Thhalv10025998m.g, Thhalv10023158m.g, Thhalv10014220m.g, Thhalv10002377m.g, Thhalv10022261m.g, Thhalv10006705m.g, Thhalv10016851m.g, Thhalv10002935m.g, Thhalv10014897m.g, Thhalv10005132m.g, Thhalv10023736m.g, Thhalv10015804m.g, Thhalv10027890m.g, Thhalv10019224m.g, Thhalv10003923m.g, Thhalv10018932m.g, Thhalv10007633m.g, Thhalv10023609m.g, Thhalv10019438m.g, Thhalv10013449m.g, Thhalv10016069m.g, Thhalv10015149m.g, Thhalv10024459m.g, Thhalv10026116m.g, Thhalv10004629m.g,
Thhalv10025355m.g, Thhalv10024755m.g, Thhalv10014679m.g, Thhalv10015468m.g, Thhalv10012176m.g, Thhalv10027709m.g, Thhalv10000487m.g, Thhalv10028766m.g, Thhalv10002628m.g, Thhalv10025026m.g, Thhalv10018915m.g, Thhalv10004281m.g, Thhalv10016181m.g, Thhalv10023759m.g, Thhalv10009662m.g, Thhalv10006565m.g, Thhalv10004607m.g, Thhalv10017684m.g, Thhalv10006712m.g, Thhalv10000417m.g, Thhalv10022296m.g, Thhalv10018220m.g, Thhalv10019899m.g, Thhalv10016117m.g, Thhalv10025902m.g,
Thhalv10007611m.g, Thhalv10014219m.g, Thhalv10003594m.g, Thhalv10028448m.g, Thhalv10013256m.g, Thhalv10015064m.g, Thhalv10017351m.g, Thhalv10008710m.g, Thhalv10017804m.g, Thhalv10020380m.g, Thhalv10022860m.g, Thhalv10010732m.g, Thhalv10018366m.g, Thhalv10026887m.g, Thhalv10013908m.g, Thhalv10025410m.g, Thhalv10028743m.g, Thhalv10020978m.g, Thhalv10028770m.g, Thhalv10009473m.g, Thhalv10022044m.g, Thhalv10026512m.g, Thhalv10021660m.g, Thhalv10013845m.g, Thhalv10005167m.g,
Thhalv10018514m.g, Thhalv10004735m.g, Thhalv10006365m.g, Thhalv10015845m.g, Thhalv10001894m.g, Thhalv10020856m.g, Thhalv10008338m.g, Thhalv10002703m.g, Thhalv10004683m.g, Thhalv10008045m.g, Thhalv10009976m.g, Thhalv10001100m.g, Thhalv10024103m.g, Thhalv10013119m.g, Thhalv10005687m.g, Thhalv10020713m.g, Thhalv10002040m.g, Thhalv10019102m.g, Thhalv10026899m.g, Thhalv10018400m.g, Thhalv10019838m.g, Thhalv10003653m.g, Thhalv10006441m.g, Thhalv10009848m.g, Thhalv10001346m.g,
Thhalv10001035m.g, Thhalv10010570m.g, Thhalv10006547m.g, Thhalv10006930m.g, Thhalv10001790m.g, Thhalv10029485m.g, Thhalv10015442m.g, Thhalv10027780m.g, Thhalv10012051m.g, Thhalv10008153m.g, Thhalv10021832m.g, Thhalv10009293m.g, Thhalv10014885m.g, Thhalv10003343m.g, Thhalv10020970m.g, Thhalv10027270m.g, Thhalv10008684m.g, Thhalv10014763m.g, Thhalv10003822m.g, Thhalv10011733m.g, Thhalv10009988m.g, Thhalv10007878m.g, Thhalv10022047m.g, Thhalv10007695m.g, Thhalv10016037m.g,
Thhalv10025778m.g, Thhalv10020875m.g, Thhalv10006618m.g, Thhalv10009164m.g, Thhalv10005914m.g, Thhalv10023224m.g, Thhalv10014295m.g, Thhalv10016242m.g, Thhalv10023133m.g, Thhalv10012282m.g, Thhalv10027730m.g, Thhalv10015535m.g, Thhalv10004981m.g, Thhalv10002483m.g, Thhalv10025304m.g, Thhalv10025928m.g, Thhalv10019121m.g, Thhalv10002800m.g, Thhalv10026253m.g, Thhalv10000752m.g, Thhalv10019736m.g, Thhalv10003636m.g, Thhalv10023148m.g, Thhalv10015175m.g, Thhalv10014886m.g,
Thhalv10010781m.g, Thhalv10020385m.g, Thhalv10028317m.g, Thhalv10022671m.g, Thhalv10013060m.g, Thhalv10024141m.g, Thhalv10006505m.g, Thhalv10004298m.g, Thhalv10022141m.g, Thhalv10015089m.g, Thhalv10015516m.g, Thhalv10006786m.g, Thhalv10024960m.g, Thhalv10018809m.g, Thhalv10001572m.g, Thhalv10015753m.g, Thhalv10025971m.g, Thhalv10013595m.g, Thhalv10013075m.g, Thhalv10028470m.g, Thhalv10027987m.g, Thhalv10020206m.g, Thhalv10020960m.g, Thhalv10011193m.g, Thhalv10008501m.g,
Thhalv10027895m.g, Thhalv10022385m.g, Thhalv10007762m.g, Thhalv10004771m.g, Thhalv10011712m.g, Thhalv10012209m.g, Thhalv10013934m.g, Thhalv10018695m.g, Thhalv10008433m.g, Thhalv10028384m.g, Thhalv10007815m.g, Thhalv10024322m.g, Thhalv10020051m.g, Thhalv10024165m.g, Thhalv10015492m.g, Thhalv10019880m.g, Thhalv10001405m.g, Thhalv10021504m.g, Thhalv10026992m.g, Thhalv10003499m.g, Thhalv10009790m.g, Thhalv10015073m.g, Thhalv10025634m.g, Thhalv10019268m.g, Thhalv10012132m.g,
Thhalv10014278m.g, Thhalv10010669m.g, Thhalv10024356m.g, Thhalv10018584m.g, Thhalv10016626m.g, Thhalv10010152m.g, Thhalv10010039m.g, Thhalv10002517m.g, Thhalv10011460m.g, Thhalv10017052m.g, Thhalv10001802m.g, Thhalv10013901m.g, Thhalv10026114m.g, Thhalv10005670m.g, Thhalv10000035m.g, Thhalv10006448m.g, Thhalv10015151m.g, Thhalv10018747m.g, Thhalv10025123m.g, Thhalv10006550m.g, Thhalv10020406m.g, Thhalv10008708m.g, Thhalv10011138m.g, Thhalv10016922m.g, Thhalv10022152m.g,
Thhalv10014588m.g, Thhalv10002605m.g, Thhalv10012775m.g, Thhalv10007374m.g, Thhalv10026343m.g, Thhalv10020076m.g, Thhalv10004805m.g, Thhalv10016608m.g, Thhalv10011613m.g, Thhalv10002648m.g, Thhalv10011152m.g, Thhalv10019809m.g, Thhalv10021586m.g, Thhalv10028170m.g, Thhalv10023840m.g, Thhalv10011744m.g, Thhalv10015988m.g, Thhalv10026380m.g, Thhalv10020559m.g, Thhalv10011064m.g, Thhalv10014486m.g, Thhalv10008110m.g, Thhalv10002026m.g, Thhalv10016634m.g, Thhalv10028601m.g,
Thhalv10020611m.g, Thhalv10024037m.g, Thhalv10009342m.g, Thhalv10015636m.g, Thhalv10016268m.g, Thhalv10006672m.g, Thhalv10018022m.g, Thhalv10027354m.g, Thhalv10011320m.g, Thhalv10027862m.g, Thhalv10019661m.g, Thhalv10028352m.g, Thhalv10018201m.g, Thhalv10003564m.g, Thhalv10023300m.g, Thhalv10028385m.g, Thhalv10006819m.g, Thhalv10013513m.g, Thhalv10021500m.g, Thhalv10016912m.g, Thhalv10006451m.g, Thhalv10011253m.g, Thhalv10013532m.g, Thhalv10018538m.g, Thhalv10012473m.g,
Thhalv10010044m.g, Thhalv10016856m.g, Thhalv10010507m.g, Thhalv10015958m.g, Thhalv10011458m.g, Thhalv10024250m.g, Thhalv10028874m.g, Thhalv10018489m.g, Thhalv10016252m.g, Thhalv10011509m.g, Thhalv10028911m.g, Thhalv10019186m.g, Thhalv10008675m.g, Thhalv10012940m.g, Thhalv10017201m.g, Thhalv10004813m.g, Thhalv10020237m.g, Thhalv10024645m.g, Thhalv10017615m.g, Thhalv10029387m.g, Thhalv10029433m.g, Thhalv10027006m.g, Thhalv10014833m.g, Thhalv10022796m.g, Thhalv10024681m.g,
Thhalv10002394m.g, Thhalv10001664m.g, Thhalv10025184m.g, Thhalv10012080m.g, Thhalv10024224m.g, Thhalv10021533m.g, Thhalv10014892m.g, Thhalv10017382m.g, Thhalv10004761m.g, Thhalv10013095m.g, Thhalv10015617m.g, Thhalv10025932m.g, Thhalv10009644m.g, Thhalv10022171m.g, Thhalv10011874m.g, Thhalv10000552m.g, Thhalv10002879m.g, Thhalv10008162m.g, Thhalv10005794m.g, Thhalv10023248m.g, Thhalv10007426m.g, Thhalv10020833m.g, Thhalv10005486m.g, Thhalv10022645m.g, Thhalv10000270m.g,
Thhalv10018221m.g, Thhalv10020318m.g, Thhalv10024373m.g, Thhalv10016148m.g, Thhalv10001361m.g, Thhalv10010872m.g, Thhalv10028818m.g, Thhalv10020550m.g, Thhalv10010077m.g, Thhalv10017148m.g, Thhalv10023648m.g, Thhalv10024088m.g, Thhalv10024362m.g, Thhalv10006960m.g, Thhalv10025986m.g, Thhalv10029182m.g, Thhalv10002434m.g, Thhalv10006755m.g, Thhalv10001326m.g, Thhalv10007126m.g, Thhalv10028956m.g, Thhalv10005261m.g, Thhalv10020024m.g, Thhalv10000098m.g, Thhalv10018708m.g,
Thhalv10024366m.g, Thhalv10026682m.g, Thhalv10006070m.g, Thhalv10005437m.g, Thhalv10020643m.g, Thhalv10018720m.g, Thhalv10027244m.g, Thhalv10026189m.g, Thhalv10028785m.g, Thhalv10020403m.g, Thhalv10023717m.g, Thhalv10017142m.g, Thhalv10001371m.g, Thhalv10019976m.g, Thhalv10026224m.g, Thhalv10027719m.g, Thhalv10021146m.g, Thhalv10027337m.g, Thhalv10012164m.g, Thhalv10006166m.g, Thhalv10000052m.g, Thhalv10016174m.g, Thhalv10008487m.g, Thhalv10018569m.g, Thhalv10013660m.g,
Thhalv10027683m.g, Thhalv10002075m.g, Thhalv10015948m.g, Thhalv10022720m.g, Thhalv10027624m.g, Thhalv10021242m.g, Thhalv10009552m.g, Thhalv10005939m.g, Thhalv10000236m.g, Thhalv10025679m.g, Thhalv10013888m.g, Thhalv10027395m.g, Thhalv10024553m.g, Thhalv10004736m.g, Thhalv10013887m.g, Thhalv10022723m.g, Thhalv10003142m.g, Thhalv10024790m.g, Thhalv10008053m.g, Thhalv10011408m.g, Thhalv10000117m.g, Thhalv10023614m.g, Thhalv10003540m.g, Thhalv10007370m.g, Thhalv10009222m.g,
Thhalv10027437m.g, Thhalv10026963m.g, Thhalv10003797m.g, Thhalv10012954m.g, Thhalv10004082m.g, Thhalv10025941m.g, Thhalv10005717m.g, Thhalv10015532m.g, Thhalv10004939m.g, Thhalv10020193m.g, Thhalv10025848m.g, Thhalv10018520m.g, Thhalv10008284m.g, Thhalv10023652m.g, Thhalv10021534m.g, Thhalv10014559m.g, Thhalv10015815m.g, Thhalv10001809m.g, Thhalv10019866m.g, Thhalv10020998m.g, Thhalv10017560m.g, Thhalv10024097m.g, Thhalv10000699m.g, Thhalv10001697m.g, Thhalv10000809m.g,
Thhalv10015689m.g, Thhalv10000151m.g, Thhalv10022206m.g, Thhalv10011536m.g, Thhalv10020605m.g, Thhalv10015781m.g, Thhalv10012166m.g, Thhalv10001398m.g, Thhalv10017635m.g, Thhalv10009311m.g, Thhalv10012060m.g, Thhalv10023991m.g, Thhalv10010241m.g, Thhalv10004041m.g, Thhalv10021492m.g, Thhalv10004026m.g, Thhalv10017379m.g, Thhalv10024753m.g, Thhalv10016442m.g, Thhalv10001533m.g, Thhalv10006528m.g, Thhalv10016949m.g, Thhalv10027038m.g, Thhalv10026694m.g, Thhalv10019627m.g,
Thhalv10019282m.g, Thhalv10004728m.g, Thhalv10004282m.g, Thhalv10015233m.g, Thhalv10004425m.g, Thhalv10017603m.g, Thhalv10021707m.g, Thhalv10004335m.g, Thhalv10019717m.g, Thhalv10025198m.g, Thhalv10004158m.g, Thhalv10029400m.g, Thhalv10023758m.g, Thhalv10016751m.g, Thhalv10012988m.g, Thhalv10025651m.g, Thhalv10027239m.g, Thhalv10015364m.g, Thhalv10013798m.g, Thhalv10021847m.g, Thhalv10004482m.g, Thhalv10017317m.g, Thhalv10008087m.g, Thhalv10010142m.g, Thhalv10009583m.g,
Thhalv10029525m.g, Thhalv10006334m.g, Thhalv10021428m.g, Thhalv10027105m.g, Thhalv10010902m.g, Thhalv10011676m.g, Thhalv10005383m.g, Thhalv10004994m.g, Thhalv10001761m.g, Thhalv10013890m.g, Thhalv10026168m.g, Thhalv10029311m.g, Thhalv10016962m.g, Thhalv10018674m.g, Thhalv10023384m.g, Thhalv10001118m.g, Thhalv10000935m.g, Thhalv10005884m.g, Thhalv10011413m.g, Thhalv10000657m.g, Thhalv10008792m.g, Thhalv10000634m.g, Thhalv10001948m.g, Thhalv10025484m.g, Thhalv10019896m.g,
Thhalv10014083m.g, Thhalv10004864m.g, Thhalv10020859m.g, Thhalv10013917m.g, Thhalv10011201m.g, Thhalv10017482m.g, Thhalv10006488m.g, Thhalv10010416m.g, Thhalv10015365m.g, Thhalv10022256m.g, Thhalv10004087m.g, Thhalv10017254m.g, Thhalv10027532m.g, Thhalv10019903m.g, Thhalv10017295m.g, Thhalv10005085m.g, Thhalv10000299m.g, Thhalv10024044m.g, Thhalv10018590m.g, Thhalv10021371m.g, Thhalv10013869m.g, Thhalv10015113m.g, Thhalv10007764m.g, Thhalv10005436m.g, Thhalv10001031m.g,
Thhalv10028784m.g, Thhalv10002704m.g, Thhalv10016401m.g, Thhalv10028927m.g, Thhalv10011800m.g, Thhalv10005286m.g, Thhalv10025431m.g, Thhalv10016400m.g, Thhalv10027948m.g, Thhalv10024265m.g, Thhalv10001778m.g, Thhalv10024821m.g, Thhalv10010369m.g, Thhalv10013019m.g, Thhalv10001750m.g, Thhalv10006326m.g, Thhalv10029386m.g, Thhalv10027640m.g, Thhalv10010322m.g, Thhalv10012956m.g, Thhalv10012878m.g, Thhalv10017562m.g, Thhalv10016269m.g, Thhalv10020762m.g, Thhalv10022337m.g,
Thhalv10023347m.g, Thhalv10009870m.g, Thhalv10024955m.g, Thhalv10009563m.g, Thhalv10008809m.g, Thhalv10010347m.g, Thhalv10006063m.g, Thhalv10001749m.g, Thhalv10024736m.g, Thhalv10016336m.g, Thhalv10028347m.g, Thhalv10004055m.g, Thhalv10000072m.g, Thhalv10023781m.g, Thhalv10018331m.g, Thhalv10001649m.g, Thhalv10008551m.g, Thhalv10010814m.g, Thhalv10026132m.g, Thhalv10004827m.g, Thhalv10013505m.g, Thhalv10015414m.g, Thhalv10016278m.g, Thhalv10006389m.g, Thhalv10026294m.g,
Thhalv10019847m.g, Thhalv10015509m.g, Thhalv10008965m.g, Thhalv10006359m.g, Thhalv10006779m.g, Thhalv10009560m.g, Thhalv10009805m.g, Thhalv10024474m.g, Thhalv10024128m.g, Thhalv10025377m.g, Thhalv10023689m.g, Thhalv10026064m.g, Thhalv10007683m.g, Thhalv10012074m.g, Thhalv10004888m.g, Thhalv10005320m.g, Thhalv10013504m.g, Thhalv10007679m.g, Thhalv10027268m.g, Thhalv10024686m.g, Thhalv10020081m.g, Thhalv10000603m.g, Thhalv10013008m.g, Thhalv10003206m.g, Thhalv10008951m.g,
Thhalv10016925m.g, Thhalv10021773m.g, Thhalv10024676m.g, Thhalv10027844m.g, Thhalv10006208m.g, Thhalv10020310m.g, Thhalv10000029m.g, Thhalv10002653m.g, Thhalv10003418m.g, Thhalv10011329m.g, Thhalv10018319m.g, Thhalv10021843m.g, Thhalv10007711m.g, Thhalv10002854m.g, Thhalv10002779m.g, Thhalv10014081m.g, Thhalv10001928m.g, Thhalv10023078m.g, Thhalv10017480m.g, Thhalv10027011m.g, Thhalv10023995m.g, Thhalv10003241m.g, Thhalv10024903m.g, Thhalv10011285m.g, Thhalv10016868m.g,
Thhalv10010405m.g, Thhalv10015376m.g, Thhalv10009637m.g, Thhalv10003847m.g, Thhalv10029063m.g, Thhalv10017346m.g, Thhalv10011893m.g, Thhalv10005861m.g, Thhalv10011385m.g, Thhalv10017566m.g, Thhalv10008985m.g, Thhalv10002588m.g, Thhalv10004982m.g, Thhalv10025038m.g, Thhalv10016640m.g, Thhalv10008458m.g, Thhalv10010980m.g, Thhalv10007232m.g, Thhalv10003279m.g, Thhalv10018311m.g, Thhalv10003537m.g, Thhalv10000865m.g, Thhalv10016847m.g, Thhalv10002573m.g, Thhalv10007073m.g,
Thhalv10000040m.g, Thhalv10027368m.g, Thhalv10022659m.g, Thhalv10012742m.g, Thhalv10022966m.g, Thhalv10021680m.g, Thhalv10003391m.g, Thhalv10016354m.g, Thhalv10015861m.g, Thhalv10014141m.g, Thhalv10024062m.g, Thhalv10019110m.g, Thhalv10029066m.g, Thhalv10018814m.g, Thhalv10023165m.g, Thhalv10020734m.g, Thhalv10004430m.g, Thhalv10024542m.g, Thhalv10024039m.g, Thhalv10028538m.g, Thhalv10003645m.g, Thhalv10012158m.g, Thhalv10011707m.g, Thhalv10008604m.g, Thhalv10001902m.g,
Thhalv10010695m.g, Thhalv10008974m.g, Thhalv10027672m.g, Thhalv10013388m.g, Thhalv10029236m.g, Thhalv10018953m.g, Thhalv10020101m.g, Thhalv10002317m.g, Thhalv10015726m.g, Thhalv10017857m.g, Thhalv10017126m.g, Thhalv10003703m.g, Thhalv10005081m.g, Thhalv10017836m.g, Thhalv10021051m.g, Thhalv10014503m.g, Thhalv10009915m.g, Thhalv10017005m.g, Thhalv10027800m.g, Thhalv10005227m.g, Thhalv10013637m.g, Thhalv10000306m.g, Thhalv10020911m.g, Thhalv10000112m.g, Thhalv10021036m.g,
Thhalv10006816m.g, Thhalv10011546m.g, Thhalv10005666m.g, Thhalv10009463m.g, Thhalv10007304m.g, Thhalv10016736m.g, Thhalv10018274m.g, Thhalv10004489m.g, Thhalv10027318m.g, Thhalv10008953m.g, Thhalv10026697m.g, Thhalv10005466m.g, Thhalv10027855m.g, Thhalv10009459m.g, Thhalv10006024m.g, Thhalv10004912m.g, Thhalv10005097m.g, Thhalv10021458m.g, Thhalv10019994m.g, Thhalv10005422m.g, Thhalv10018511m.g, Thhalv10019503m.g, Thhalv10019795m.g, Thhalv10007102m.g, Thhalv10008582m.g,
Thhalv10004452m.g, Thhalv10017081m.g, Thhalv10002949m.g, Thhalv10007194m.g, Thhalv10021476m.g, Thhalv10016139m.g, Thhalv10003720m.g, Thhalv10028721m.g, Thhalv10006153m.g, Thhalv10019714m.g, Thhalv10012410m.g, Thhalv10015510m.g, Thhalv10010274m.g, Thhalv10007825m.g, Thhalv10028330m.g, Thhalv10010414m.g, Thhalv10020420m.g, Thhalv10025900m.g, Thhalv10007805m.g, Thhalv10015629m.g, Thhalv10000960m.g, Thhalv10001650m.g, Thhalv10024210m.g, Thhalv10029522m.g, Thhalv10013892m.g,
Thhalv10017280m.g, Thhalv10007364m.g, Thhalv10025196m.g, Thhalv10000009m.g, Thhalv10023416m.g, Thhalv10023234m.g, Thhalv10009051m.g, Thhalv10007147m.g, Thhalv10026490m.g, Thhalv10024759m.g, Thhalv10027986m.g, Thhalv10028582m.g, Thhalv10025597m.g, Thhalv10009622m.g, Thhalv10029416m.g, Thhalv10010800m.g, Thhalv10008567m.g, Thhalv10022660m.g, Thhalv10026221m.g, Thhalv10012929m.g, Thhalv10003170m.g, Thhalv10026527m.g, Thhalv10003989m.g, Thhalv10005368m.g, Thhalv10008468m.g,
Thhalv10011178m.g, Thhalv10027601m.g, Thhalv10001831m.g, Thhalv10014271m.g, Thhalv10012501m.g, Thhalv10019928m.g, Thhalv10018718m.g, Thhalv10026572m.g, Thhalv10028553m.g, Thhalv10013473m.g, Thhalv10010100m.g, Thhalv10012984m.g, Thhalv10011960m.g, Thhalv10024043m.g, Thhalv10023600m.g, Thhalv10010451m.g, Thhalv10027472m.g, Thhalv10021014m.g, Thhalv10000347m.g, Thhalv10028495m.g, Thhalv10017636m.g, Thhalv10005123m.g, Thhalv10026225m.g, Thhalv10026278m.g, Thhalv10002180m.g,
Thhalv10023044m.g, Thhalv10005200m.g, Thhalv10022174m.g, Thhalv10009416m.g, Thhalv10028638m.g, Thhalv10027103m.g, Thhalv10012355m.g, Thhalv10018775m.g, Thhalv10012422m.g, Thhalv10025494m.g, Thhalv10014033m.g, Thhalv10018457m.g, Thhalv10029503m.g, Thhalv10019900m.g, Thhalv10009373m.g, Thhalv10018312m.g, Thhalv10023129m.g, Thhalv10009240m.g, Thhalv10017834m.g, Thhalv10003575m.g, Thhalv10020354m.g, Thhalv10027483m.g, Thhalv10017089m.g, Thhalv10002457m.g, Thhalv10011148m.g,
Thhalv10021958m.g, Thhalv10004846m.g, Thhalv10014547m.g, Thhalv10017291m.g, Thhalv10024639m.g, Thhalv10010742m.g, Thhalv10018517m.g, Thhalv10028054m.g, Thhalv10012148m.g, Thhalv10012869m.g, Thhalv10014230m.g, Thhalv10029233m.g, Thhalv10008170m.g, Thhalv10016272m.g, Thhalv10016395m.g, Thhalv10023008m.g, Thhalv10011420m.g, Thhalv10008059m.g, Thhalv10012285m.g, Thhalv10004106m.g, Thhalv10012551m.g, Thhalv10006450m.g, Thhalv10008167m.g, Thhalv10000991m.g, Thhalv10021141m.g,
Thhalv10018636m.g, Thhalv10017085m.g, Thhalv10008836m.g, Thhalv10029249m.g, Thhalv10002190m.g, Thhalv10011591m.g, Thhalv10010472m.g, Thhalv10018303m.g, Thhalv10006507m.g, Thhalv10026241m.g, Thhalv10016456m.g, Thhalv10005116m.g, Thhalv10025016m.g, Thhalv10025119m.g, Thhalv10022519m.g, Thhalv10003402m.g, Thhalv10018442m.g, Thhalv10001566m.g

Regulon: Thhalv10005482m.g targets
